Organism: Muntiacus reevesi. Proteins placed by automatic annotation (unreviewed entries).

Sub-pathway: L-glutamate from L-proline
Step 2 of 2: L-glutamate gamma-semialdehyde dehydrogenase (EC 1.2.1.88). Genes: FD755_006961 (A0A5J5MI12)
  L-glutamate 5-semialdehyde + NAD(+) + H2O = L-glutamate + NADH + 2 H(+) [RHEA:30235]

Pathway: L-proline degradation into L-glutamate (amino-acid degradation) in Muntiacus reevesi.
